Protein lipoylation via endogenous pathway in Rheinheimera salexigens

Class: Protein modification. Proteins placed by automatic annotation (unreviewed entries).

Sub-pathway: protein N(6)-(lipoyl)lysine from octanoyl-[acyl-carrier-protein]
Step 1 of 2: lipoyl(octanoyl) transferase (EC 2.3.1.181). Genes: lipB (BI198_14560, A0A1E7Q9G2)
  octanoyl-[ACP] + L-lysyl-[protein] = N(6)-octanoyl-L-lysyl-[protein] + holo-[ACP] + H(+) [RHEA:17665]
Step 2 of 2: lipoyl synthase (EC 2.8.1.8). Genes: lipA (BI198_14565, A0A1E7Q8Y9)
  [[Fe-S] cluster scaffold protein carrying a second [4Fe-4S](2+) cluster] + N(6)-octanoyl-L-lysyl-[protein] + 2 oxidized [2Fe-2S]-[ferredoxin] + 2 S-adenosyl-L-methionine + 4 H(+) = [[Fe-S] cluster scaffold protein] + N(6)-[(R)-dihydrolipoyl]-L-lysyl-[protein] + 4 Fe(3+) + 2 hydrogen sulfide + 2 5'-deoxyadenosine + 2 L-methionine + 2 reduced [2Fe-2S]-[ferredoxin] [RHEA:16585]
